Arginine and proline metabolism in Acinetobacter junii CIP 64 5
Subsystem of AGORA2 Acinetobacter junii CIP 64 5, a genome-scale metabolic model of Acinetobacter junii CIP 64 5, version 2.01. It holds 34 reactions and 42 genes.

reaction | equation | compartment | EC | gene rule | PMID
1P4H2CBXLAH: 1-Pyrroline-4-hydroxy-2-carboxylate aminohydrolase (decyclizing) | 1-Pyrroline-4-hydroxy-2-carboxylate + Water + proton <-> 2,5-Dioxopentanoate + Ammonium | cytosol | 3.5.4.22 | F948_RS00235 | -
5DOAN: 5-deoxyadenosine nuclosidase | 5-Deoxyadenosine + Water -> 5-deoxyribose + Adenine | cytosol | - | - | -
ACGK: acetylglutamate kinase | N-acetyl-L-glutamate(2-) + ATP -> N-acetyl-L-gamma-glutamyl phosphate(3-) + ADP | cytosol | 2.7.2.8 | 1217664.3.930_19_1.peg | -
ACOTA: acetylornithine transaminase | N(2)-acetyl-L-ornithine + 2-Oxoglutarate <-> 2-acetamido-5-oxopentanoate + L-glutamate | cytosol | 2.6.1.11 | 1217664.3.1441_7.peg | -
GLU5K: glutamate 5-kinase | ATP + L-glutamate -> ADP + L-Glutamate 5-phosphate | cytosol | 2.7.2.11 | 1217664.3.514.peg | -
G5SDr: Glutamate-5-semialdehyde dehydrogenase, reversible | L-Glutamate 5-phosphate + proton + Nicotinamide adenine dinucleotide phosphate - reduced <-> L-Glutamate 5-semialdehyde + Nicotinamide adenine dinucleotide phosphate + hydrogenphosphate | cytosol | 1.2.1.41 | 1217664.3.2429.peg | -
ORNOAAT: L-Ornithine:2-oxo-acid aminotransferase | 2-Oxocarboxylate + Ornithine <-> L-Glutamate 5-semialdehyde + proton + L-2-Amino acid | cytosol | - | WP_004962620.1 | -
ORNAT: L-ornithine:2-oxoglutarate aminotransferase | 2-Oxoglutarate + Ornithine <-> 3,4-Dihydro-2H-Pyrrole-2-carboxylate + L-glutamate + Water + proton | cytosol | - | WP_004962620.1 | -
ADMDC: Adenosylmethionine Decarboxylase | S-Adenosyl-L-methionine + proton -> S-Adenosylmethioninamine + Carbon dioxide | cytosol | 4.1.1.50 | - | -
ARGAMDTR: L-Arginine:glycine amidinotransferase | 4-Aminobutanoate + L-arginine <-> 4-Guanidinobutanoate + Ornithine | cytosol | - | WP_004962779.1 or F948_RS08730 | -
ORNTA: ornithine transaminase | 2-Oxoglutarate + Ornithine -> L-Glutamate 5-semialdehyde + L-glutamate | cytosol | 2.6.1.13 | WP_004962620.1 | -
ARGDA: Arginine deiminase | L-arginine + Water -> L-citrulline + Ammonium | cytosol | 3.5.3.6 | - | -
ARGR: Arginine racemase | L-arginine <-> D-arginine | cytosol | - | F948_RS00645 or F948_RS11425 | -
AST: Arginine succinyltransferase | L-arginine + Succinyl-CoA -> Coenzyme A + proton + N2-Succinyl-L-arginine | cytosol | 2.3.1.109 | F948_RS03280 or WP_004913833.1 | -
SADH: Succinylarginine dihydrolase | 2 Water + 2 proton + N2-Succinyl-L-arginine -> Carbon dioxide + 2 Ammonium + N2-Succinyl-L-ornithine | cytosol | 2.6.1.69 | F948_RS03270 or astB | -
SOTA: Succinylornithine transaminase | 2-Oxoglutarate + N2-Succinyl-L-ornithine -> L-glutamate + N2-Succinyl-L-glutamate 5-semialdehyde | cytosol | 2.6.1.81 | F948_RS03285 | -
SGSAD: Succinylglutamic semialdehyde dehydrogenase | Water + Nicotinamide adenine dinucleotide + N2-Succinyl-L-glutamate 5-semialdehyde -> 2 proton + Nicotinamide adenine dinucleotide - reduced + N2-Succinyl-L-glutamate | cytosol | 1.2.1.71 | F948_RS03275 | -
SGDS: Succinylglutamate desuccinylase | Water + N2-Succinyl-L-glutamate -> L-glutamate + Succinate | cytosol | 3.5.1.96 | (F948_RS03265 or WP_004959954.1) or (WP_004959954.1 or F948_RS03265) | -
CBMKr: Carbamate kinase | ATP + Carbon dioxide + Ammonium <-> ADP + Carbamoyl phosphate + 2 proton | cytosol | 2.7.2.2 | - | -
ACOCT: N-acetylornithine carbamoyltransferase | N(2)-acetyl-L-ornithine + Carbamoyl phosphate -> N-Acetyl-L-citrulline + hydrogenphosphate | cytosol | 2.1.3.9 | F948_RS05975 or WP_004961512.1 | -
CRTNIH: Creatinine iminohydrolase | creatinine + Water + proton <-> N-Methylhydantoin + Ammonium | cytosol | - | F948_RS12615 or WP_026057390.1 or F948_RS14210 | -
DAMNO: Diamine oxidase | 1,5-Diaminopentane + Water + O2 -> 5-Aminopentanal + Hydrogen peroxide + Ammonium | cytosol | - | WP_026057365.1 | -
EHGLAT: L-Erythro-4-Hydroxyglutamate:2-Oxoglutarate Aminotransferase | 2-Oxoglutarate + erythro-4-hydroxy-L-glutamate(1-) -> 4-hydroxy-2-oxoglutarate(2-) + L-glutamate | cytosol | 2.6.1.1 | F948_RS08395 or F948_RS02680 or F948_RS14395 | -
GGGABADr: gamma-glutamyl-gamma aminobutyric acid dehydrogenase | gamma-glutamyl-gamma-butyraldehyde + Water + Nicotinamide adenine dinucleotide phosphate <-> gamma-glutamyl-gamma aminobutyric acid + 2 proton + Nicotinamide adenine dinucleotide phosphate - reduced | cytosol | 1.2.1.- | F948_RS01295 or asd | -
GGGABARr: Gamma-glutamyl-gamma aminobutyric acid dehydrogenase, NAD | gamma-glutamyl-gamma-butyraldehyde + Water + Nicotinamide adenine dinucleotide <-> gamma-glutamyl-gamma aminobutyric acid + 2 proton + Nicotinamide adenine dinucleotide - reduced | cytosol | 1.2.1.- | F948_RS01295 or asd | -
MBPAOMT: S-Adenosyl-L-methionine:[myelin-basic-protein]-arginine N-omega methyltransferase | S-Adenosyl-L-methionine + [Myeline basic protein] L-arginine <-> S-Adenosyl-L-homocysteine + proton + [Myeline basic protein] N(omega)-methyl-L-arginine | cytosol | - | WP_004959911.1 | -
MPH: N-Methylputrescine Hydrolase | Water + N-methylputrescinium(2+) + O2 -> 4-Methylaminobutanal + Hydrogen peroxide + Ammonium | cytosol | - | WP_026057365.1 | -
MTAN: methylthioadenosine nucleosidase | 5-Methylthioadenosine + Water -> 5-Methylthio-D-ribose + Adenine | cytosol | 3.2.2.16 | (F948_RS04055 or F948_RS15095) and (F948_RS15095 or F948_RS04055) | -
P5CRyr: L-ProlineNADP+ 5-oxidoreductase | Nicotinamide adenine dinucleotide phosphate + L-proline <-> 1-Pyrroline-5-carboxylate + 2 proton + Nicotinamide adenine dinucleotide phosphate - reduced | cytosol | 1.5.1.2 | F948_RS04940 or WP_004906762.1 | -
PRO1x: L-ProlineNAD+ 5-Oxidoreductase | Nicotinamide adenine dinucleotide + L-proline -> 1-Pyrroline-5-carboxylate + 2 proton + Nicotinamide adenine dinucleotide - reduced | cytosol | 1.5.1.2, 1.5.99.8 | F948_RS04940 or WP_004906762.1 | -
PROD2: Proline Dehydrogenase | Flavin adenine dinucleotide oxidized + L-proline -> 1-Pyrroline-5-carboxylate + Flavin adenine dinucleotide reduced + proton | cytosol | 1.5.-.-, 1.5.99.8 | F948_RS06025 | -
PROD3: Proline dehydrogenase (trans-4-Hydroxy-L-proline) | trans-4-hydroxy-L-proline + Flavin adenine dinucleotide oxidized <-> L-1-Pyrroline-3-hydroxy-5-carboxylate + Flavin adenine dinucleotide reduced + proton | cytosol | 1.5.99.8 | F948_RS06025 | -
UCO2Li: Urea:carbon-dioxide ligase (ADP-forming), irreversible | ATP + Bicarbonate + Urea -> ADP + Allophanate + proton + hydrogenphosphate | cytosol | - | F948_RS06905 or WP_004962006.1 or F948_RS07075 or WP_004961915.1 | -
ALPHNH: allophanate hydrolase | Allophanate + Water + 3 proton -> 2 Carbon dioxide + 2 Ammonium | cytosol | 3.5.1.54 | (WP_004962009.1 or F948_RS07080) or (F948_RS01565 and F948_RS01565) | -

Genes: F948_RS00235, 1217664.3.930_19_1.peg, F948_RS05975, WP_004961512.1, 1217664.3.1441_7.peg, WP_004962009.1, F948_RS07080, F948_RS01565, WP_004962779.1, F948_RS08730, F948_RS00645, F948_RS11425, F948_RS03280, WP_004913833.1, F948_RS12615, WP_026057390.1, F948_RS14210, WP_026057365.1, F948_RS08395, F948_RS02680, F948_RS14395, 1217664.3.2429.peg, F948_RS01295, asd, 1217664.3.514.peg, WP_004959911.1, F948_RS04055, F948_RS15095, WP_004962620.1, F948_RS04940, WP_004906762.1, F948_RS06025, F948_RS03270, astB, F948_RS03265, WP_004959954.1, F948_RS03275, F948_RS03285, F948_RS06905, WP_004962006.1, F948_RS07075, WP_004961915.1